# Cell cycle organisation > mitosis and meiosis > meiotic recombination > meiotic crossover > class II interference-insensitive crossover pathway > MUS81-dependent pathway > MUS81-EME1 Holliday junction cleavage heterodimer > component MUS81

Organism: Chenopodium quinoa
Source: MapMan bin assignment (PLAZA 5.0)

Genes assigned to this bin (3):
- AUR62002442
- AUR62026814
- LOC110716537 (crossover junction endonuclease MUS81-like)

Identifier: 13.3.5.5.2.1.1.1
Parent bin: Cell cycle organisation > mitosis and meiosis > meiotic recombination > meiotic crossover > class II interference-insensitive crossover pathway > MUS81-dependent pathway > MUS81-EME1 Holliday junction cleavage heterodimer
